1,4-dihydroxy-2-naphthoate biosynthesis in Actinomadura rubrisoli

Class: Quinol/quinone metabolism. Proteins placed by automatic annotation (unreviewed entries).

Sub-pathway: 1,4-dihydroxy-2-naphthoate from chorismate
Step 2 of 7: 2-succinyl-5-enolpyruvyl-6-hydroxy-3-cyclohexene-1-carboxylic-acid synthase (EC 2.2.1.9). Genes: menD (E1298_42260, A0A4R4ZYR9)
  isochorismate + 2-oxoglutarate + H(+) = 5-enolpyruvoyl-6-hydroxy-2-succinyl-cyclohex-3-ene-1-carboxylate + CO2 [RHEA:25593]
Step 6 of 7: 1,4-dihydroxy-2-naphthoyl-CoA synthase (EC 4.1.3.36). Genes: menB (E1298_44685, A0A4R4ZTL4)
  2-succinylbenzoyl-CoA + H(+) = 1,4-dihydroxy-2-naphthoyl-CoA + H2O [RHEA:26562]

Not placed at a step:
Other members. Genes: menC (E1298_13070, A0A4R5BW68)
